# Bacterial secretion system - Cupriavidus metallidurans
KEGG pathway rme03070
Organism: Cupriavidus metallidurans (Prokaryotes > Bacteria > Betaproteobacteria > Cupriavidus)
Derived from the reference map by orthology, which does not show that the pathway is active here.
Class: Environmental Information Processing > Membrane transport

[Genes]
Rmet_2711: Type I secretion outer membrane efflux protein (TolC-like) [K12340]
Rmet_4512: outer membrane efflux protein [K12340]
gspD (Rmet_3392): general secretory pathway component, cryptic [K02453]
Putative secretion type II protein (Rmet_4706): gspD(secretin)-like protein [K02453]
gspC (Rmet_3381): general secretion pathway related transmembrane protein [K02452]
gspF (Rmet_3394): general secretory pathway component, cryptic [K02455]
gspF (Rmet_4712): Type II secretory pathway, gspf-related transmembrane protein [K02455]
gspG (Rmet_3384): pseudopilin, cryptic, general secretion pathway [K02456]
Rmet_4704: Type II secretion system protein G [K02456]
Rmet_4705: Putative secretion type II protein related to protein G [K02456]
gspG (Rmet_4713): General secretion pathway protein G [K02456]
Rmet_4795: putative general (Type II) secretion pathway protein [K02456]
gspH (Rmet_3385): general secretion pathway protein H [K02457]
gspI (Rmet_3386): general secretion pathway protein I [K02458]
gspJ (Rmet_3387): general secretion pathway protein J [K02459]
gspK (Rmet_3388): general secretion pathway protein K [K02460]
gspL (Rmet_3389): general secretion pathway protein L [K02461]
gspM (Rmet_3390): general secretion pathway protein M [K02462]
gspE (Rmet_3393): general secretory pathway component, cryptic [K02454; EC 7.4.2.8]
gspE (Rmet_4711): type II secretion system protein E [K02454; EC 7.4.2.8]
secD (Rmet_2946): SecYEG protein translocase auxiliary subunit [K03072]
secF (Rmet_2947): SecYEG protein translocase auxiliary subunit [K03074]
secE (Rmet_3340): preprotein translocase membrane subunit [K03073]
secG (Rmet_0926): preprotein translocase membrane subunit [K03075]
secY (Rmet_3297): preprotein translocase membrane subunit [K03076]
yajC (Rmet_2945): preprotein translocase auxiliary subunit YajC transmembrane [K03210]
yidC (Rmet_3613): inner membrane insertion protein YidC/OxaA [K03217]
secA (Rmet_3118): preprotein translocase subunit, ATPase [K03070; EC 7.4.2.8]
ftsY (Rmet_0281): probable cell division protein; signal recognition particle receptor FtsY [K03110]
secB (Rmet_0254): protein export chaperone [K03071]
ffh (Rmet_3094): Signal Recognition Particle (SRP) component with 4.5S RNA (ffs) [K03106; EC 3.6.5.4]
tatA (Rmet_3237): TatABCE protein translocation system subunit [K03116]
tatB (Rmet_3236): Sec-independent protein translocase component TatB [K03117]
tatC (Rmet_3235): TatABCE protein translocation system subunit [K03118]
Rmet_0626: Rhs element Vgr protein [K11904]
Rmet_4796: Rhs element Vgr protein [K11904]
Rmet_0619: conserved hypothetical protein [K11903]
conserved hypothetical protein (Rmet_0637): putative exported protein [K11906]
Rmet_0633: conserved hypothetical protein [K11891]
Rmet_0621: conserved hypothetical protein [K11892]
clpB (Rmet_0618): Chaperone clpB (Heat-shock protein F84.1) [K11907]
